# Cell cycle organisation > cell cycle control > cyclin-dependent regulation > cyclin activities > cyclin (CYCL)

Organism: Micromonas commoda
Source: MapMan bin assignment (PLAZA 5.0)

Genes assigned to this bin (1):
- MCO04G357

Identifier: 13.1.1.1.8
Parent bin: Cell cycle organisation > cell cycle control > cyclin-dependent regulation > cyclin activities
